RNA processing > organelle machinery > pre-mRNA splicing > plastidial RNA splicing > splicing factor (HPE1)
Carica papaya, MapMan bin assignment (PLAZA 5.0)

Identifier: 16.11.4.1.6
Parent bin: RNA processing > organelle machinery > pre-mRNA splicing > plastidial RNA splicing

Genes assigned to this bin (1):
- Cpa.g.sc5.353
